# Lipid metabolism > lipid degradation > fatty acid degradation > glyoxylate cycle > acetate-malate shunt

Organism: Brassica napus
Source: MapMan bin assignment (PLAZA 5.0)

Lipid metabolism > lipid degradation > fatty acid degradation > glyoxylate cycle > acetate-malate shunt > peroxisomal acetyl-CoA synthetase (ACN/BZU) (2):
A05p32760, C05p49470

Identifier: 5.7.3.6.6
Parent bin: Lipid metabolism > lipid degradation > fatty acid degradation > glyoxylate cycle
Child terms with annotated genes: Lipid metabolism > lipid degradation > fatty acid degradation > glyoxylate cycle > acetate-malate shunt > peroxisomal acetyl-CoA synthetase (ACN/BZU) (2)
